Methionine and cysteine metabolism in Streptococcus peroris ATCC 700780
Subsystem of AGORA2 Streptococcus peroris ATCC 700780, a genome-scale metabolic model of Streptococcus peroris ATCC 700780, version 2.01. It holds 20 reactions and 21 genes.

reaction | equation | compartment | EC | gene rule | PMID
5MTHCYST: Methyltransferase | 5 Methyltetrahydropteroyltri L glutamate + S-Adenosyl-L-homocysteine + H+ ⇌ S-Adenosyl-L-methionine + Tetrahydropteroyltri L glutamate | cytosol | 2.1.1.- | g.3605.peg.109 | -
AHC: Adenosylhomocysteinase | S-Adenosyl-L-homocysteine + H2O ⇌ Adenosine + L-homocysteine | cytosol | 3.3.1.1 | g.3605.peg.990 | -
CYSTS: Cystathionine Beta-Synthase | L-homocysteine + L-serine → L-cystathionine + H2O | cytosol | 4.2.1.22 | 888746.3.19_5.peg | -
CYSTL: cystathionine b-lyase | L-cystathionine + H2O → L-homocysteine + Ammonium + Pyruvate | cytosol | 4.4.1.8 | 888746.3.1201_18.peg | -
MTHPTGHM: 5 methyltetrahydropteroyltriglutamate homocysteine S methyltransferase | 5 Methyltetrahydropteroyltri L glutamate + L-homocysteine → L-methionine + Tetrahydropteroyltri L glutamate | cytosol | 2.1.1.14 | 888746.3.357_18.peg | -
METAT: Methionine Adenosyltransferase | ATP + H2O + L-methionine → S-Adenosyl-L-methionine + phosphate + Diphosphate | cytosol | 2.5.1.6 | g.3605.peg.279 | -
METSOXR1r: L-methionine-S-oxide reductase, reversible | L-Methionine Sulfoxide + Reduced thioredoxin ⇌ H2O + L-methionine + Oxidized thioredoxin | cytosol | 1.8.4.13, 1.8.4.14 | g.3605.peg.250 or g.3605.peg.263 | -
CYSS3r: cysteine synthase (Thiosulfate) | O-Acetyl-L-serine + Reduced thioredoxin + thiosulfate(2-) ⇌ Acetate + L-cysteine + H+ + Sulfite + Oxidized thioredoxin | cytosol | 2.5.1.47 | 888746.3.peg.19 | -
CYSDS: Cysteine Desulfhydrase | L-cysteine + H2O → Hydrogen sulfide + Ammonium + Pyruvate | cytosol | 4.4.1.1 | g.3605.peg.668 | -
CYSS: cysteine synthase | O-Acetyl-L-serine + Hydrogen sulfide → Acetate + L-cysteine + H+ | cytosol | 2.5.1.47 | 888746.3.19_5.peg | -
METB1: O-Acetyl-L-homoserine succinate-lyase (adding cysteine) | O-Acetyl-L-homoserine + L-cysteine → Acetate + L-cystathionine + H+ | cytosol | 2.5.1.48 | 888746.3.1253.peg | -
SHSL1r: O-succinylhomoserine lyase reversible | L-cysteine + O-Succinyl-L-homoserine ⇌ L-cystathionine + H+ + Succinate | cytosol | 4.2.99.9 | 888746.3.peg.1253 | -
SHSL2: O-succinylhomoserine lyase (H2S), irreversible | Hydrogen sulfide + O-Succinyl-L-homoserine → H+ + L-homocysteine + Succinate | cytosol | 4.2.99.9 | 888746.3.peg.1253 | -
AHCYSNS_r: S-adenosylhomocysteine nucleosidase reversible | S-Adenosyl-L-homocysteine + H2O ⇌ Adenine + S-Ribosyl-L-homocysteine | cytosol | 3.2.2.9 | g.3605.peg.382 and g.3605.peg.382 | -
RHCCE: S-ribosylhomocysteine cleavage enzyme | S-Ribosyl-L-homocysteine → 4,5-dihydroxy-2,3-pentanedione + L-homocysteine | cytosol | 4.4.1.21 | g.3605.peg.46 | -
HSST: homoserine O-succinyltransferase | L-homoserine + Succinyl-CoA → CoA + O-Succinyl-L-homoserine | cytosol | 2.3.1.46 | 888746.3.1167.peg | -
SHSL4: O-succinylhomoserine lyase (elimination) | H2O + O-Succinyl-L-homoserine → 2-Oxobutanoate + H+ + Ammonium + Succinate | cytosol | - | g.3605.peg.156 | -
MCLOR: 3-Mercaptolactate:NAD+ Oxidoreductase | 3-Mercaptolactate + NAD+ ⇌ H+ + 3-mercaptopyruvate + NADH | cytosol | 1.1.1.27 | g.3605.peg.308 | -
SERATi: Serine acetyltransferase (EC 2.3.1.30) | Acetyl-CoA + L-serine → O-Acetyl-L-serine + CoA | cytosol | 2.3.1.30 | 888746.3.354_1.peg or 888746.3.630_3.peg | -
r0060: L-Serine Ammonia-Lyase Ec:4.3.1.17 | L-serine → Ammonium + Pyruvate | cytosol | 4.3.1.17 | g.3605.peg.1478 and g.3605.peg.1066 | -